Malonyl-CoA biosynthesis in Camellia sinensis var. sinensis

Class: Lipid metabolism. Proteins placed by automatic annotation (unreviewed entries).

Sub-pathway: malonyl-CoA from acetyl-CoA
Step 1 of 1: biotin carboxylase (EC 6.3.4.14); acetyl-CoA carboxylase (EC 6.4.1.2). Genes: TEA_003225 (A0A4S4DUU5), TEA_029509 (A0A4S4DVW0)
  N(6)-biotinyl-L-lysyl-[protein] + hydrogencarbonate + ATP = N(6)-carboxybiotinyl-L-lysyl-[protein] + ADP + phosphate + H(+) [RHEA:13501]
  hydrogencarbonate + acetyl-CoA + ATP = malonyl-CoA + ADP + phosphate + H(+) [RHEA:11308]
Step 1 of 1: acetyl-CoA carboxytransferase (EC 2.1.3.15). Genes: accD (A0A075TM21), TEA_018337 (A0A4S4EL72), TEA_018323 (A0A4S4EMA7), TEA_019693 (A0A4V3WKD7)
  N(6)-carboxybiotinyl-L-lysyl-[protein] + acetyl-CoA = N(6)-biotinyl-L-lysyl-[protein] + malonyl-CoA [RHEA:54728]
